Organism: Thermanaerovibrio acidaminovorans DSM 6589, genome GCF_000024905.1 (Synergistota); 2 of 8 orthologous groups of one pathway present.

- CysE, Serine acetyltransferase (COG1045; EC 2.3.1.30): TACI_RS08965 (WP_012870456.1, 215 aa)
- CysK, Cysteine synthase (COG0031; EC 2.5.1.47): TACI_RS02845 (WP_012869319.1, 301 aa), TACI_RS08970 (WP_012870457.1, 301 aa)
Not found in this genome: CysN (COG2895), MET3 (COG2046), CysC (COG0529), CysH (COG0175), CysJ (COG0369), CysI (COG0155)

Pathway or system: Cysteine biosynthesis.
